Regulon: LOC_Os04g55520 targets
Species: Oryza sativa Japonica Group
Database: PlantRegMap
Family: ERF
Method: promoter motif matches that lie in conserved elements or pass the FunTFBS conservation filter

Targets with a functional binding site (FunTFBS) (33):
LOC_Os01g10320, LOC_Os01g11080, LOC_Os01g19300, LOC_Os01g29310, LOC_Os01g62950, LOC_Os01g70670, LOC_Os01g71080, LOC_Os02g22200, LOC_Os02g51870, LOC_Os02g53210, LOC_Os03g44310, LOC_Os03g48090, LOC_Os03g51760, LOC_Os03g55164, LOC_Os04g02330, LOC_Os04g48150, LOC_Os05g27490, LOC_Os05g32110, LOC_Os05g43610, LOC_Os06g01990, LOC_Os06g14060, LOC_Os06g17840, LOC_Os07g39970, LOC_Os07g46220, LOC_Os08g10810,
LOC_Os08g20544, LOC_Os09g04780, LOC_Os09g08190, LOC_Os10g13550, LOC_Os10g33940, LOC_Os10g35020, LOC_Os11g39090, LOC_Os12g39630

Targets with a motif in a conserved element (133):
LOC_Os01g02139, LOC_Os01g04870, LOC_Os01g07880, LOC_Os01g10010, LOC_Os01g14510, LOC_Os01g29507, LOC_Os01g34620, LOC_Os01g35040, LOC_Os01g36610, LOC_Os01g44390, LOC_Os01g45780, LOC_Os01g46650, LOC_Os01g50110, LOC_Os01g54750, LOC_Os01g55270, LOC_Os01g56370, LOC_Os01g61335, LOC_Os01g61780, LOC_Os01g65000, LOC_Os01g65360, LOC_Os01g66280, LOC_Os01g67200, LOC_Os01g67670, LOC_Os01g69090, LOC_Os01g73650,
LOC_Os01g73790, LOC_Os02g07770, LOC_Os02g07990, LOC_Os02g13950, LOC_Os02g17870, LOC_Os02g22710, LOC_Os02g24340, LOC_Os02g41780, LOC_Os02g44900, LOC_Os02g51390, LOC_Os03g07340, LOC_Os03g11690, LOC_Os03g13190, LOC_Os03g14915, LOC_Os03g47960, LOC_Os03g52280, LOC_Os03g57170, LOC_Os03g58280, LOC_Os03g59180, LOC_Os03g59225, LOC_Os03g60220, LOC_Os03g60910, LOC_Os03g61280, LOC_Os03g61930, LOC_Os03g62090,
LOC_Os03g62160, LOC_Os03g62690, LOC_Os03g63554, LOC_Os04g13530, LOC_Os04g14680, LOC_Os04g19700, LOC_Os04g23210, LOC_Os04g29469, LOC_Os04g33620, LOC_Os04g37650, LOC_Os04g38970, LOC_Os04g41020, LOC_Os04g46770, LOC_Os04g53670, LOC_Os04g55570, LOC_Os05g02870, LOC_Os05g07000, LOC_Os05g14800, LOC_Os05g20970, LOC_Os05g33680, LOC_Os05g35860, LOC_Os05g39360, LOC_Os05g47480, LOC_Os05g48200, LOC_Os06g06740,
LOC_Os06g08320, LOC_Os06g10330, LOC_Os06g10950, LOC_Os06g11060, LOC_Os06g12660, LOC_Os06g33170, LOC_Os06g34890, LOC_Os06g48020, LOC_Os06g50400, LOC_Os07g04150, LOC_Os07g07850, LOC_Os07g09590, LOC_Os07g24200, LOC_Os07g31340, LOC_Os07g37960, LOC_Os07g38720, LOC_Os07g42960, LOC_Os08g06344, LOC_Os08g06360, LOC_Os08g07290, LOC_Os08g15170, LOC_Os08g27170, LOC_Os08g35060, LOC_Os08g40100, LOC_Os09g11910,
LOC_Os09g16480, LOC_Os09g20100, LOC_Os09g28410, LOC_Os09g32080, LOC_Os09g36160, LOC_Os10g13960, LOC_Os10g22800, LOC_Os10g25810, LOC_Os10g31770, LOC_Os10g36690, LOC_Os10g38170, LOC_Os10g42404, LOC_Os11g02450, LOC_Os11g07280, LOC_Os11g10330, LOC_Os11g16380, LOC_Os11g18890, LOC_Os11g20020, LOC_Os11g25280, LOC_Os11g26780, LOC_Os11g26870, LOC_Os11g32280, LOC_Os11g35540, LOC_Os11g46150, LOC_Os12g07970,
LOC_Os12g09650, LOC_Os12g15180, LOC_Os12g17080, LOC_Os12g18210, LOC_Os12g32280, LOC_Os12g32284, LOC_Os12g36820, LOC_Os12g37790
